Organism: Nocardiopsis flavescens. Proteins placed by automatic annotation (unreviewed entries).

Member: aconitate hydratase (EC 4.2.1.3). Genes: SAMN05421803_10889 (A0A1M6L5T8), SAMN05421803_11374 (A0A1M6PGP6)
  citrate = D-threo-isocitrate [RHEA:10336]
Member: 3-isopropylmalate dehydratase (EC 4.2.1.33). Genes: leuC (SAMN05421803_107227, A0A1M6KMC7)
  (2R,3S)-3-isopropylmalate = (2S)-2-isopropylmalate [RHEA:32287]

Pathway: propanoate degradation (organic acid metabolism) in Nocardiopsis flavescens.
